# Phosphonate and phosphinate metabolism - Paenibacillus dendritiformis
KEGG pathway pdy00440
Organism: Paenibacillus dendritiformis (Prokaryotes > Bacteria > Bacilli > Paenibacillus)
Genes are placed on KEGG's reference pathway by orthology. The organism may not use every step.
Only part of this genome's gene assignments is listed here.
Class: Metabolism > Metabolism of other amino acids

[Reactions]
alpha-D-Ribose 1,2-cyclic phosphate 5-phosphate => D-Ribose 1,5-bisphosphate. alpha-D-Ribose 1,2-cyclic phosphate 5-phosphate + H2O <=> D-Ribose 1,5-bisphosphate (R10205, EC 3.1.4.55). Catalysed by phosphoribosyl 1,2-cyclic phosphate phosphodiesterase: QJQ58_28105.
